Pyruvate fermentation to lactate in Gottfriedia solisilvae

Class: Fermentation. Proteins placed by automatic annotation (unreviewed entries).

Sub-pathway: (S)-lactate from pyruvate
Step 1 of 1: L-lactate dehydrogenase (EC 1.1.1.27). Genes: ldh2 (GCM10007380_06610, A0A8J3ACI1), ldh1 (GCM10007380_20790, A0A8J3AGM7)
  (S)-lactate + NAD(+) = pyruvate + NADH + H(+) [RHEA:23444]
